MapMan bin: Lipid metabolism > sphingolipid biosynthesis > serine C-palmitoyltransferase regulator (ORM)
Species: Brassica rapa
Database: MapMan bin assignment (PLAZA 5.0)
Identifier: 5.4.2
Parent bin: Lipid metabolism > sphingolipid biosynthesis

Genes assigned to this bin (4):
- BraA07t29792Z
- BraA09t37099Z
- BraA09t42239Z
- BraA10t42345Z
